Organism: Mus musculus (translated from human by orthology)

Regulation collected from pathway and interaction resources:
Foxp3 (Forkhead box protein P3) regulates transcription of [this gene product] [HTRIdb; PMID 20554955]

Target: Trav5-1
Identifier: A0A075B5Z7